Cellulose degradation in Histoplasma capsulatum G186AR

Class: Glycan metabolism. Proteins placed by automatic annotation (unreviewed entries).

Other members. Genes: HCBG_05905 (C0NRX5), HCBG_06943 (C0NUB2)
